Organism: Zea mays Ki3
Source: MaizeGDB_E2P2_Ki3 E2P2 pathway table (computationally predicted pathway/genome database)
The source copy stores no step order; order and directions below are inferred from shared metabolites.

Reactions in order:
1. D-glycerate + NAD(P)+ <=> hydroxypyruvate + NAD(P)H + H+ (EC 1.1.1.81)
   enzyme: hydroxypyruvate reductase, encoded by Zm00029ab091540, Zm00029ab100000, Zm00029ab237550, Zm00029ab314050, Zm00029ab353050, Zm00029ab437790, Zm00029ab437800
2. glycine + hydroxypyruvate <=> glyoxylate + L-serine (EC 2.6.1.45)
   enzyme: serine--glyoxylate transaminase, encoded by Zm00029ab035600
3. L-alanine + hydroxypyruvate <=> pyruvate + L-serine (EC 2.6.1.51)
   enzyme: serine--pyruvate transaminase, encoded by Zm00029ab035600
   follows step 1

Genes (8): Zm00029ab091540, Zm00029ab100000, Zm00029ab237550, Zm00029ab314050, Zm00029ab353050, Zm00029ab437790, Zm00029ab437800, Zm00029ab035600

This is the pathway L-serine biosynthesis II

Identifier: PWY-8011
Synonyms: glycerate–serine pathway
Pathway class: L-serine Biosynthesis
Linked pathways: 3-phospho-D-glycerate -> glycolysis IV (plant cytosol)
Expected taxonomic range: Viridiplantae
Expected taxonomic range: Viridiplantae
References: PMID 29593770, 10970181, 9177031, 21205613, 23098902, 13385257, 4315933

Summary (from the reference record of this pathway):
General Background L-serine biosynthesis is a major metabolic pathway in many organisms. Its end product, L-serine, is not only used in protein synthesis, but also as a precursor for the biosynthesis of glycine, cysteine, tryptophan, and phospholipids. In addition, it directly or indirectly serves as a source of one-carbon units for the biosynthesis of various compounds. Three different L-serine biosynthetic pathways operate in plants. The best studied pathway occurs in relation to photorespiration, where serine is formed from two molecules of glycine. Another pathway, which operates in plastids and forms 3-phosphooxypyruvate as an intermediate, is described in L-serine biosynthesis I. The third pathway, described here, is initiated in the cytosol and involves a (R)-glycerate intermediate. Sbout This Pathway The glycerate–serine pathway is initiated in the cytosol by the enzyme EC 3.1.3.38, 3-phosphoglycerate phosphatase (PGA phosphatase). This enzyme, which has been described in 1971 [PMID 10970181], has not been studied since and the gene encoding it is not known yet. The enzyme has a broad specificity, but 3-phospho-D-glycerate is its preferred substrate. It is confined to the cytosol and is active at low pH (optimum pH 5.9). Its activity was found high in a C4 plant (sorghum), where serine formation via the photorespiratory pathway is very limited due to a low or absent photorespiration. So far PGA phosphatase has only been reported from plants. The second step of the pathway is catalyzed by isoforms of glycerate dehydrogenase/hydroxypyruvate reductases (HPRs). Three isoforms of hydroxypyruvate reductase have been described in plants - a peroxisomal form (HPR1) [PMID 9177031], a cytosolic form (HPR2) [PMID 3548703, 3281657, 16667010, 2039466, 18952776], and a plastidal form (HPR3) [PMID 16666441, 21205613]. While the cytosolic isoform is the most relevant to this cytosolic pathway, it is not impossible that the pathway occurs under certain conditions also in the peroxisome or plastid [PMID 29593770]. Enzymes catalyzing the last step of the pathway, aminotransferases that form L-serine from hydroxypyruvate, exist in the peroxisome, cytosol and plastid [PMID 21205613]. The reaction can proceed with either L-alanine (EC 2.6.1.51, serine—pyruvate transaminase) or glycine (EC 2.6.1.45, serine—glyoxylate transaminase) as the amino group donor. The Arabidopsis enzyme AGT1, which is classified as EC 2.6.1.14, asparagine—oxo-acid transaminase, can transaminate hydroxypyruvate using L-alanine, L-asparagine, glycine and other amino acids [PMID 23098902]. While the first enzyme of the pathway has so far been described only from plants, the later steps of the pathway, resulting in the production of L-serine from (R)-glycerate, have been described from animals [PMID 13385257] and bacteria [PMID 4315933].
